Cell adhesion molecules - Gekko japonicus (Schlegel's Japanese gecko)
KEGG pathway gja04514
Organism: Gekko japonicus (Schlegel's Japanese gecko) (Eukaryotes > Animals > Reptiles > Squamata)
Projected from a reference pathway through KEGG orthologs, so not all of it need apply to this organism.
Class: Environmental Information Processing > Signaling molecules and interaction

Cell adhesion molecules (CAMs) are (glyco)proteins expressed on the cell surface and play a critical role in a wide array of biologic processes that include hemostasis, the immune response, inflammation, embryogenesis, and development of neuronal tissue. There are four main groups: the integrin family, the immunoglobulin superfamily, selectins, and cadherins. Membrane proteins that mediate immune cell–cell interactions fall into different categories, namely those involved in antigen recognition, costimulation and cellular adhesion. Furthermore cell-cell adhesions are important for brain morphology and highly coordinated brain functions such as memory and learning. During early development of the nervous system, neurons elongate their axons towards their targets and establish and maintain synapses through formation of cell-cell adhesions. Cell-cell adhesions also underpin axon-axon contacts and link neurons with supporting schwann cells and oligodendrocytes.

## Interactions and regulation (reference wiring, genes placed by orthology)
  CLDN12 group (CLDN12, CLDN5, CLDN10, CLDN7, CLDN1, 107109048 [CLDN], 107116686 [CLDN], 107123668 [CLDN]) binds CLDN12 group.
  OCLN/107106651 [OCLN] binds OCLN/107106651 [OCLN].
  F11R binds F11R and the complex of ITGB2 + ITGAL.
  NECTIN3 binds NECTIN1.
  107109232 [CD80] activates 107113240 [CTLA4].
  VSIR activates IGSF11/107107959 [IGSF11].
  107106866 [MHC1] group (107106866 [MHC1], 107108675 [MHC1], 107122404 [MHC1], 107124072 [MHC1], 107124613 [MHC1]) activates 107120084 [CD8A].
  107121972 [ICAM2] activates the complex of ITGB2 + ITGAL.
  F11R binds JAM2 and JAM3.
  JAM3 binds JAM2 and JAM3.
  JAM2 binds JAM2 and JAM3.
  107125928 [ESAM] binds 107125928 [ESAM].
  CDH5 binds CDH5.
  107121972 [ICAM2] binds the complex of ITGB2 + ITGAL and the complex of ITGB2 + 107106207 [ITGAM].
  JAM3 binds the complex of ITGB2 + 107106207 [ITGAM].
  CDH2 activates CDH2.
  107111386 [L1CAM] binds NCAM1/NCAM2 and 107111386 [L1CAM].
  NCAM1/NCAM2 binds NCAM1/NCAM2.
  107106874 [CADM1] binds 107106874 [CADM1].
  NEGR1 binds NEGR1.
  NFASC binds the complex of CNTNAP1 + CNTN1.
  CNTN2 binds the complex of CNTNAP2 + CNTN2.
  NECTIN1 activates NECTIN1.
  107106524 [CDH1]/107106525 [CDH1]/107106526 [CDH1] activates 107106524 [CDH1]/107106525 [CDH1]/107106526 [CDH1].
  107107483 [MHC2] group (107107483 [MHC2], 107107485 [MHC2], 107107487 [MHC2], 107107489 [MHC2], 107107491 [MHC2], 107112928 [MHC2], 107120258 [MHC2]) activates 107108191 [CD4].
  CD40 binds CD40LG.
  107115266 [NECTIN2] activates CD226.
  PECAM1 binds PECAM1.
  CD99L2/107123288 [CD99] binds CD99L2/107123288 [CD99].
  The complex of ITGA9 + ITGB1 activates VCAM1.
  VCAM1 binds the complex of ITGB7 + ITGA4.
  JAM2 binds the complex of ITGB1 + ITGA4.
  The complex of ITGB1 + ITGA4 activates VCAM1.
  LRRC4C activates NTNG1.
  LRRC4 activates NTNG2.
  LRRC4B activates PTPRF.
  MPZ binds MPZ.
  MAG binds MAG.
  107106524 [CDH1]/107106525 [CDH1]/107106526 [CDH1] binds 107106524 [CDH1]/107106525 [CDH1]/107106526 [CDH1].
  CDH2 binds CDH2.
  CD40LG activates CD40.
  JAM3 binds the complex of ITGB2 + 107106207 [ITGAM].
  107121035 [SELP] binds SELPLG.
  SELPLG activates 107121035 [SELP].
  NRXN3/NRXN2 activates NLGN3/107119186 [NLGN]/107121328 [NLGN].
  PTPRS binds SLITRK1 group (SLITRK1, SLITRK2, SLITRK5, SLITRK6).
  PTPRD binds SLITRK3.
  107115266 [NECTIN2] binds NECTIN3.
  The complex of ITGB2 + ITGAL activates CD226 and 107121972 [ICAM2].
  107121972 [ICAM2] activates the complex of ITGB2 + ITGAL.
  107121972 [ICAM2] binds the complex of ITGB2 + ITGAL.
  107121972 [ICAM2] binds the complex of ITGB2 + ITGAL.
  PECAM1 activates PECAM1.
  CNTN1 activates NRCAM.
  NCAM1/NCAM2 activates NCAM1/NCAM2.
  CADM3 binds CADM3.
  PTPRM binds PTPRM.
  NFASC binds the complex of CNTNAP1 + CNTN1.
  PTPRC binds 107122283 [CD22].
  SPN binds SIGLEC1/107111863 [SN].
  107121972 [ICAM2] binds the complex of ITGB2 + ITGAL.
  107111386 [L1CAM] activates 107111386 [L1CAM].
  CNTN2 binds CNTN2 and 107111386 [L1CAM].
  CNTN2 binds the complex of CNTNAP2 + CNTN2.
  107106051 [CDH4] activates 107106051 [CDH4].
  CDH15 binds CDH15.

## Genes
  CD40 (107108043): CD40 molecule [K03160]
  CD40LG (107121162): tumor necrosis factor ligand superfamily member 5 [K03161]
  107109232: CD80 antigen [K05412]
  107106524: B-cadherin-like [K05689]
  107106525: B-cadherin-like [K05689]
  107106526: B-cadherin-like [K05689]
  PTPRM (107106452): protein tyrosine phosphatase, receptor type M [K05693; EC 3.1.3.48]
  PTPRF (107109525): protein tyrosine phosphatase, receptor type F [K05695; EC 3.1.3.48]
  ITGAL (107111209): integrin subunit alpha L [K05718]
  ITGB1 (107125566): integrin subunit beta 1 [K05719]
  NECTIN1 (107110232): poliovirus receptor-related protein 1 [K06081]
  107109048: claudin-8-like [K06087]
  CLDN12 (107114721): claudin 12 [K06087]
  CLDN5 (107115247): claudin 5 [K06087]
  CLDN10 (107115428): claudin 10 [K06087]
  107116686: claudin-16-like [K06087]
  CLDN7 (107118087): claudin 7 [K06087]
  107123668: putative claudin-24 [K06087]
  CLDN1 (107123824): claudin 1 [K06087]
  107106651: occludin [K06088]
  OCLN (107112780): occludin [K06088]
  F11R (107107969): junctional adhesion molecule 1 [K06089]
  SDC1 (107105451): syndecan 1 [K06257]
  107108191: T-cell surface glycoprotein CD4 [K06454]
  CD6 (107120361): T-cell surface glycoprotein CD6 [K06456]
  107120084: T-cell surface glycoprotein CD8 alpha chain [K06458]
  107106207: integrin alpha-M-like [K06461]
  ITGB2 (107117606): integrin subunit beta 2 [K06464]
  107122283: B-cell receptor CD22-like [K06467]
  PECAM1 (107125941): platelet and endothelial cell adhesion molecule 1 [K06471]
  CD34 (107123372): CD34 antigen [K06474]
  SPN (107117620): sialophorin [K06477]
  PTPRC (107115274): protein tyrosine phosphatase, receptor type C [K06478; EC 3.1.3.48]
  ITGA4 (107106004): integrin subunit alpha 4 [K06483]
  ITGA6 (107107039): integrin subunit alpha 6 [K06485]
  ITGAV (107121779): integrin subunit alpha V [K06487]
  NCAM1 (107119499): neural cell adhesion molecule [K06491]
  NCAM2 (107119909): neural cell adhesion molecule [K06491]
  CD58 (107109372): CD58 antigen [K06492]
  107121035: P-selectin-like [K06496]
  CD99L2 (107112077): CD99 antigen [K06520]
  107123288: CD99 antigen [K06520]
  107121972: intercellular adhesion molecule 4-like [K06523]
  VCAM1 (107112245): vascular cell adhesion molecule 1 [K06527]
  107115266: poliovirus receptor-related protein 2 [K06531]
  CDH5 (107119775): cadherin 5, type 2, VE-cadherin [K06533]
  107113240: cytotoxic T-lymphocyte-associated protein 4 [K06538]
  SELPLG (107112175): selectin P ligand [K06544]
  107111863: sialoadhesin-like [K06548]
  SIGLEC1 (107112827): sialic acid binding Ig like lectin 1 [K06548]
  107111386: neural cell adhesion molecule L1-like [K06550]
  CD226 (107107340): CD226 antigen [K06567]
  ITGA8 (107120962): integrin subunit alpha 8 [K06584]
  ITGA9 (107105731): integrin subunit alpha 9 [K06585]
  ITGB7 (107118966): integrin subunit beta 7 [K06590]
  ITGB8 (107123057): integrin subunit beta 8 [K06591]
  NECTIN3 (107117575): poliovirus receptor-related protein 3 [K06592]
  PDCD1LG2 (107107207): programmed cell death 1 ligand 2 [K06708]
  JAM2 (107121302): junctional adhesion molecule 2 [K06735]
  CDH2 (107113445): cadherin 2 [K06736]
  CD276 (107115802): immune costimulatory protein B7-H3 [K06746]
  107106866: class I histocompatibility antigen, F10 alpha chain-like [K06751]
  107108675: major histocompatibility complex class I-related gene protein-like [K06751]
  107122404: H-2 class I histocompatibility antigen, Q9 alpha chain-like [K06751]
  107124072: class I histocompatibility antigen, F10 alpha chain-like [K06751]
  107124613: class I histocompatibility antigen, F10 alpha chain-like [K06751]
  107107483: H-2 class II histocompatibility antigen, E-S beta chain-like [K06752]
  107107485: H-2 class II histocompatibility antigen, E-S beta chain-like [K06752]
  107107487: HLA class II histocompatibility antigen, DP beta 1 chain-like [K06752]
  107107489: mamu class II histocompatibility antigen, DR alpha chain-like [K06752]
  107107491: mamu class II histocompatibility antigen, DR alpha chain-like [K06752]
  107112928: H-2 class II histocompatibility antigen, E-S beta chain-like [K06752]
  107120258: H-2 class II histocompatibility antigen, I-E beta chain-like [K06752]
  NRCAM (107113885): neuronal cell adhesion molecule [K06756]
  NFASC (107117252): neurofascin [K06757]
  CNTN1 (107124797): contactin 1 [K06759]
  CNTN2 (107117251): contactin 2 [K06760]
  NEO1 (107122559): neogenin 1 [K06766]
  MPZ (107121745): myelin protein zero [K06770]
  MAG (107116204): myelin associated glycoprotein [K06771]
  NEGR1 (107109406): neuronal growth regulator 1 [K06775]
  PTPRD (107121188): protein tyrosine phosphatase, receptor type D [K06777; EC 3.1.3.48]
  PTPRS (107113913): protein tyrosine phosphatase, receptor type S [K06778; EC 3.1.3.48]
  CADM3 (107117017): cell adhesion molecule 3 [K06780]
  107106874: cell adhesion molecule 1 [K06781]
  JAM3 (107125715): junctional adhesion molecule 3 [K06785]
  107125928: endothelial cell adhesion molecule [K06787]
  CXADR (107113042): coxsackievirus and adenovirus receptor [K06788]
  107107959: immunoglobulin superfamily, member 11 [K06791]
  IGSF11 (107108985): immunoglobulin superfamily, member 11 [K06791]
  107106051: cadherin 4, type 1, R-cadherin [K06797]
  CDH15 (107106536): cadherin 15, M-cadherin [K06809]
  GLG1 (107126186): Golgi apparatus protein 1 [K06816]
  NRXN3 (107116454): neurexin [K07377]
  NRXN2 (107121064): neurexin [K07377]
  NLGN3 (107108518): neuroligin 3 [K07378]
  107119186: neuroligin-1 [K07378]
  107121328: neuroligin-4, X-linked [K07378]
  CNTNAP1 (107123352): contactin associated protein 1 [K07379]
  CNTNAP2 (107119620): contactin associated protein-like 2 [K07380]
  NTNG1 (107119938): netrin-G1 [K07522]
  LRRC4C (107116658): netrin-G1 ligand [K07523]
  SDC3 (107120642): syndecan 3 [K16337]
  SDC4 (107109761): syndecan 4 [K16338]
  LRRC4 (107111917): netrin-G2 ligand [K16351]
  NTNG2 (107119148): netrin-G2 [K16359]
  LRRC4B (107115521): netrin-G3 ligand [K16360]
  VSIR (107120255): V-type immunoglobulin domain-containing suppressor of T-cell activation [K23268]
  SLITRK1 (107119470): SLIT and NTRK-like protein 1 [K25832]
  SLITRK2 (107113480): SLIT and NTRK-like protein 2 [K25833]
  SLITRK3 (107110083): SLIT and NTRK-like protein 3 [K25834]
  SLITRK5 (107116027): SLIT and NTRK-like protein 5 [K25836]
  SLITRK6 (107122768): SLIT and NTRK-like protein 6 [K25837]
